Pathway: DNA replication - Aquirufa lenticrescens
KEGG pathway alen03030
Organism: Aquirufa lenticrescens (Prokaryotes > Bacteria > Bacteroidota > Aquirufa)
Projected from a reference pathway through KEGG orthologs, so not all of it need apply to this organism.
Class: Genetic Information Processing > Replication and repair

A complex network of interacting proteins and enzymes is required for DNA replication. Generally, DNA replication follows a multistep enzymatic pathway. At the DNA replication fork, a DNA helicase (DnaB or MCM complex) precedes the DNA synthetic machinery and unwinds the duplex parental DNA in cooperation with the SSB or RPA. On the leading strand, replication occurs continuously in a 5 to 3 direction, whereas on the lagging strand, DNA replication occurs discontinuously by synthesis and joining of short Okazaki fragments. In prokaryotes, the leading strand replication apparatus consists of a DNA polymerase (pol III core), a sliding clamp (beta), and a clamp loader (gamma delta complex). The DNA primase (DnaG) is needed to form RNA primers. Normally, during replication of the lagging-strand DNA template, an RNA primer is removed either by an RNase H or by the 5 to 3 exonuclease activity of DNA pol I, and the DNA ligase joins the Okazaki fragments. In eukaryotes, three DNA polymerases (alpha, delta, and epsilon) have been identified. DNA primase forms a permanent complex with DNA polymerase alpha. PCNA and RFC function as a clamp and a clamp loader. FEN 1 and RNase H1 remove the RNA from the Okazaki fragments and DNA ligase I joins the DNA.

Genes:
G9X62_04145: 3'-5' exonuclease [K02342; EC 2.7.7.7]
dnaE (G9X62_10070): DNA polymerase III subunit alpha [K02337; EC 2.7.7.7]
G9X62_08405: DNA polymerase III subunit gamma/tau [K02343; EC 2.7.7.7]
dnaN (G9X62_03345): DNA polymerase III subunit beta [K02338; EC 2.7.7.7]
dnaB (G9X62_09875): replicative DNA helicase [K02314; EC 5.6.2.3]
G9X62_08305: DNA primase [K02316; EC 2.7.7.101]
ssb (G9X62_06225): single-stranded DNA-binding protein [K03111]
G9X62_03740: ribonuclease H [K03469; EC 3.1.26.4]
G9X62_04290: ribonuclease HII [K03470; EC 3.1.26.4]
polA (G9X62_00595): DNA polymerase I [K02335; EC 2.7.7.7]
ligA (G9X62_10335): NAD-dependent DNA ligase LigA [K01972; EC 6.5.1.2]
